Organism: Melospiza melodia. Proteins placed by automatic annotation (unreviewed entries).

Member: palmitoyl-CoA hydrolase (EC 3.1.2.2). Genes: Acot11 (MELMEL_R03430, A0A7K4P8K0)
  hexadecanoyl-CoA + H2O = hexadecanoate + CoA + H(+) [RHEA:16645]
  tetradecanoyl-CoA + H2O = tetradecanoate + CoA + H(+) [RHEA:40119]
  dodecanoyl-CoA + H2O = dodecanoate + CoA + H(+) [RHEA:30135]
  butanoyl-CoA + H2O = butanoate + CoA + H(+) [RHEA:40111]
Other members. Genes: Tmem189 (MELMEL_R09786, A0A7K4P9N4)

Pathway: fatty acid metabolism (lipid metabolism) in Melospiza melodia.
